L-cysteine biosynthesis in Hyaloscypha bicolor E

Class: Amino-acid biosynthesis. Proteins placed by automatic annotation (unreviewed entries).

Sub-pathway: L-cysteine from L-homocysteine and L-serine
Step 1 of 2: cystathionine beta-synthase (EC 4.2.1.22). Genes: K444DRAFT_617743 (A0A2J6SWY1)
  L-homocysteine + L-serine = L,L-cystathionine + H2O [RHEA:10112]
